One carbon pool by folate - Oceanobacillus jeddahense
KEGG pathway ojd00670
Organism: Oceanobacillus jeddahense (Prokaryotes > Bacteria > Bacilli > Oceanobacillus)
The steps and any description are KEGG's general ones. This genome's genes are matched to them by orthology.
Only part of this genome's gene assignments is listed here.
Class: Metabolism > Metabolism of cofactors and vitamins

[Betaine biosynthesis, choline => betaine (module M00555, complete in this genome)]
1) Choline => Betaine aldehyde. Choline + Acceptor <=> Betaine aldehyde + Reduced acceptor (R01025, EC 1.1.99.1). Catalysed by choline dehydrogenase: betA (NP439_06735).
2) Betaine aldehyde => Betaine. Betaine aldehyde + NAD+ + H2O <=> Betaine + NADH + 2 H+ (R02565, EC 1.2.1.8). Catalysed by betaine-aldehyde dehydrogenase: betB (NP439_06730), NP439_09770, NP439_11095, betB (NP439_13420). Alternatively: Betaine aldehyde + NADP+ + H2O <=> Betaine + NADPH + 2 H+ (R02566, EC 1.2.1.8). Catalysed by betaine-aldehyde dehydrogenase: betB, NP439_09770, NP439_11095.

[C1-unit interconversion, prokaryotes (module M00140, partly present)]
1) Tetrahydrofolate <=> 5,10-Methylenetetrahydrofolate. 5,10-Methylenetetrahydrofolate + Glycine + H2O <=> Tetrahydrofolate + L-Serine (R00945, EC 2.1.2.1). Catalysed by glycine hydroxymethyltransferase: NP439_21690.
2) 5,10-Methylenetetrahydrofolate <=> 5,10-Methenyltetrahydrofolate. 5,10-Methylenetetrahydrofolate + NADP+ <=> 5,10-Methenyltetrahydrofolate + NADPH (R01220, EC 1.5.1.5). Catalysed by methylenetetrahydrofolate dehydrogenase (NADP+) / methenyltetrahydrofolate cyclohydrolase: folD (NP439_14655).
3) 5,10-Methenyltetrahydrofolate <=> 10-Formyltetrahydrofolate. 5,10-Methenyltetrahydrofolate + H2O <=> 10-Formyltetrahydrofolate + H+ (R01655, EC 3.5.4.9). Catalysed by methylenetetrahydrofolate dehydrogenase (NADP+) / methenyltetrahydrofolate cyclohydrolase: folD.
4) 10-Formyltetrahydrofolate <=> Tetrahydrofolate. Reaction R00943.

[Further reactions]
Betaine => N,N-Dimethylglycine. Betaine + L-Homocysteine <=> N,N-Dimethylglycine + L-Methionine (R02821, EC 2.1.1.5). Catalysed by betaine-homocysteine S-methyltransferase: NP439_03915.
L-Methionine => S-Adenosyl-L-methionine. Orthophosphate + Diphosphate + S-Adenosyl-L-methionine <=> ATP + L-Methionine + H2O (R00177, EC 2.5.1.6). Catalysed by S-adenosylmethionine synthetase: metK (NP439_17860).
Tetrahydrofolate <=> 5,10-Methylenetetrahydrofolate. [Protein]-S8-aminomethyldihydrolipoyllysine + Tetrahydrofolate <=> Dihydrolipoylprotein + 5,10-Methylenetetrahydrofolate + Ammonia (R04125, EC 2.1.2.10). Catalysed by glycine cleavage system T protein (aminomethyltransferase): gcvT (NP439_14785).
5,10-Methylenetetrahydrofolate <=> Dihydrofolate. dUMP + 5,10-Methylenetetrahydrofolate <=> Dihydrofolate + dTMP (R02101, EC 2.1.1.45). Catalysed by thymidylate synthase: NP439_13055.
Dihydrofolate <=> Tetrahydrofolate. Tetrahydrofolate + NAD+ <=> Dihydrofolate + NADH + H+ (R00936, EC 1.5.1.3). Catalysed by dihydrofolate reductase: NP439_13060.
Dihydrofolate <=> Tetrahydrofolate. Tetrahydrofolate + NADP+ <=> Dihydrofolate + NADPH + H+ (R00939, EC 1.5.1.3). Catalysed by dihydrofolate reductase: NP439_13060.
5,10-Methenyltetrahydrofolate => Folinic acid. Folinic acid <=> 5,10-Methenyltetrahydrofolate + H2O (R02300, EC 2.1.2.10). Catalysed by glycine cleavage system T protein (aminomethyltransferase): gcvT.
Folinic acid => 5,10-Methenyltetrahydrofolate. ATP + Folinic acid + H+ <=> ADP + Orthophosphate + 5,10-Methenyltetrahydrofolate (R02301, EC 6.3.3.2). Catalysed by 5-formyltetrahydrofolate cyclo-ligase: NP439_14885.
5,10-Methenyltetrahydrofolate => Tetrahydrofolate. 5'-Phosphoribosylglycinamide + 5,10-Methenyltetrahydrofolate + H2O <=> 5'-Phosphoribosyl-N-formylglycinamide + Tetrahydrofolate (R04326, EC 2.1.2.2). Catalysed by phosphoribosylglycinamide formyltransferase 1: purN (NP439_08020).
10-Formyltetrahydrofolate => Tetrahydrofolate. 10-Formyltetrahydrofolate + H2O <=> Formate + Tetrahydrofolate (R00944, EC 3.5.1.10). Catalysed by formyltetrahydrofolate deformylase: purU (NP439_19860).
10-Formyltetrahydrofolate <=> Tetrahydrofolate. 10-Formyltetrahydrofolate + 5'-Phosphoribosylglycinamide <=> Tetrahydrofolate + 5'-Phosphoribosyl-N-formylglycinamide (R04325, EC 2.1.2.2). Catalysed by phosphoribosylglycinamide formyltransferase 1: purN.
10-Formyltetrahydrofolate <=> Tetrahydrofolate. 10-Formyltetrahydrofolate + 1-(5'-Phosphoribosyl)-5-amino-4-imidazolecarboxamide <=> Tetrahydrofolate + 1-(5'-Phosphoribosyl)-5-formamido-4-imidazolecarboxamide (R04560, EC 2.1.2.3). Catalysed by phosphoribosylaminoimidazolecarboxamide formyltransferase / IMP cyclohydrolase: purH (NP439_08025).
L-Homocysteine => L-Methionine. S-Methyl-L-methionine + L-Homocysteine <=> 2 L-Methionine (R11063, EC 2.1.1.10). Catalysed by homocysteine S-methyltransferase: mmuM (NP439_03525).
Folate => Tetrahydrofolate. Tetrahydrofolate + 2 NAD+ <=> Folate + 2 NADH + 2 H+ (R00937, EC 1.5.1.3). Catalysed by dihydrofolate reductase: NP439_13060.
Folate => Tetrahydrofolate. Tetrahydrofolate + 2 NADP+ <=> Folate + 2 NADPH + 2 H+ (R00940, EC 1.5.1.3). Catalysed by dihydrofolate reductase: NP439_13060.
Folate <=> Dihydrofolate. Dihydrofolate + NAD+ <=> Folate + NADH + H+ (R02235, EC 1.5.1.3). Catalysed by dihydrofolate reductase: NP439_13060.
Folate <=> Dihydrofolate. Dihydrofolate + NADP+ <=> Folate + NADPH + H+ (R02236, EC 1.5.1.3). Catalysed by dihydrofolate reductase: NP439_13060.

[Other genes on the map]
gcvPA (NP439_14780): aminomethyl-transferring glycine dehydrogenase subunit GcvPA [K00282; EC 1.4.4.2]
gcvPB (NP439_14775): aminomethyl-transferring glycine dehydrogenase subunit GcvPB [K00283; EC 1.4.4.2]
lpdA (NP439_10575): dihydrolipoyl dehydrogenase [K00382; EC 1.8.1.4]
lpdA (NP439_12460): dihydrolipoyl dehydrogenase [K00382; EC 1.8.1.4]
lpdA (NP439_16665): dihydrolipoyl dehydrogenase [K00382; EC 1.8.1.4]
gcvH (NP439_18300): glycine cleavage system protein GcvH [K02437]

[Modules complete in this genome]
Betaine biosynthesis, choline => betaine (M00555)
Glycine cleavage system (M00621)
